A KEGG organism pathway
Organism: Methylacidimicrobium sp. AP8 (Prokaryotes > Bacteria > Verrucomicrobiota > Methylacidimicrobium)
Derived from the reference map by orthology, which does not show that the pathway is active here.

## Genes
  secY (MTHMO_1506): preprotein translocase membrane subunit [K03076]
  secE (MTHMO_0713): Preprotein translocase subunit SecE [K03073]
  MTHMO_1139: Preprotein translocase subunit SecG [K03075]
  secD (MTHMO_2027): Preprotein translocase subunit SecD [K12257]
  yajC (MTHMO_2028): SecYEG protein translocase auxillary subunit [K03210]
  yidC (MTHMO_0556): Membrane protein insertase YidC [K03217]
  secA (MTHMO_0985): Protein translocase subunit SecA [K03070; EC 7.4.2.8]
  ffh (MTHMO_1822): Signal Recognition Particle (SRP) component with 4.5S RNA (ffs) [K03106; EC 3.6.5.4]
  MTHMO_0524: Signal recognition particle-docking protein FtsY [K03110]
  tatA (MTHMO_2061): Sec-independent protein translocase protein TatA [K03116]
  tatC (MTHMO_0923): Sec-independent protein translocase protein TatC [K03118]
  MTHMO_2086: Signal peptidase I [K03100; EC 3.4.21.89]
  MTHMO_0006: Lipoprotein signal peptidase (modular protein) [K03101; EC 3.4.23.36]

Name of this pathway: Protein export - Methylacidimicrobium sp. AP8
KEGG pathway meap03060
Class: Genetic Information Processing > Folding, sorting and degradation

The protein export is the active transport of proteins from the cytoplasm to the exterior of the cell, or to the periplasmic compartment in Gram-negative bacteria. The sec dependent pathway is the general protein export system that transports newly synthesized proteins into or across the cell membrane. The translocation channel is formed from a conserved trimeric membrane protein complex, called the Sec61/SecY complex. The twin-arginine translocation (Tat) pathway is another protein transport system that transports folded proteins in bacteria, archaea, and chloroplasts. Many Tat systems comprise three functionally different membrane proteins, TatA, TatB, and TatC, but TatA and TatE seem to have overlapping functions, with TatA having by far the more important role.
